Phytohormone action > strigolactone > biosynthesis > carotenoid cleavage dioxygenase (CCD7)
Brassica napus, MapMan bin assignment (PLAZA 5.0)

Identifier: 11.9.1.2
Parent bin: Phytohormone action > strigolactone > biosynthesis

Genes assigned to this bin (2):
- A04p33590
- C04p71360
